Pathway: Tryptophan metabolism - Limosilactobacillus panis
KEGG pathway lpas00380
Organism: Limosilactobacillus panis (Prokaryotes > Bacteria > Bacilli > Limosilactobacillus)
Genes are placed on KEGG's reference pathway by orthology. The organism may not use every step.
Class: Metabolism > Amino acid metabolism

[Reactions]
- 2-Oxoadipate => Glutaryl-CoA. 2-Oxoadipate + CoA + NAD+ <=> Glutaryl-CoA + CO2 + NADH + H+ (R01933, EC 1.2.1.-). Catalysed by dihydrolipoyl dehydrogenase: lpdA (KZE55_04215).
- Acetoacetyl-CoA => Acetyl-CoA. 2 Acetyl-CoA <=> CoA + Acetoacetyl-CoA (R00238, EC 2.3.1.9). Catalysed by acetyl-CoA C-acetyltransferase: KZE55_00620.
